Glycolysis / Gluconeogenesis in Desulfococcus oleovorans Hxd3
Subsystem of EMBL GEMs Desulfococcus oleovorans Hxd3, a genome-scale metabolic model of Desulfococcus oleovorans Hxd3. It holds 20 reactions and 21 genes.
The model file names no subsystems; reactions are grouped by the subsystem or pathway that their identifiers have in BiGG, VMH, KEGG or MetaCyc, so a group may be only a fragment of its pathway.

1. Enolase, EC 4.2.1.11
   D-Glycerate 2-phosphate ⇌ H2O + Phosphoenolpyruvate  (cytosol)
   Genes: WP_012173768.1

2. Pyruvate kinase, EC 2.7.1.40
   ADP + H+ + Phosphoenolpyruvate → ATP + Pyruvate  (cytosol)
   Genes: WP_012175541.1

3. L-lactate dehydrogenase, EC 1.1.1.27
   L-Lactate + Nicotinamide adenine dinucleotide ⇌ H+ + Nicotinamide adenine dinucleotide - reduced + Pyruvate  (cytosol)

4. Phosphoenolpyruvate synthase, EC 2.7.9.2
   ATP + H2O + Pyruvate → AMP + 2 H+ + Phosphoenolpyruvate + Phosphate  (cytosol)
   Genes: WP_012174776.1 or WP_012175809.1

5. Hexokinase (D-glucose:ATP), EC 2.7.1.2
   ATP + D-Glucose → ADP + D-Glucose 6-phosphate + H+  (cytosol)

6. Glucose-6-phosphate isomerase, EC 5.3.1.9
   D-Glucose 6-phosphate ⇌ D-Fructose 6-phosphate  (cytosol)
   Genes: WP_012175266.1

7. Phosphofructokinase, EC 2.7.1.11
   ATP + D-Fructose 6-phosphate → ADP + D-Fructose 1,6-bisphosphate + H+  (cytosol)
   Genes: WP_012174288.1

8. Fructose-bisphosphate aldolase, EC 4.1.2.13
   D-Fructose 1,6-bisphosphate ⇌ Dihydroxyacetone phosphate + Glyceraldehyde 3-phosphate  (cytosol)
   Genes: WP_012175700.1 or WP_012176600.1

9. Triose-phosphate isomerase, EC 5.3.1.1
   Dihydroxyacetone phosphate ⇌ Glyceraldehyde 3-phosphate  (cytosol)
   Genes: WP_012173928.1

10. Glyceraldehyde-3-phosphate dehydrogenase, EC 1.2.1.59
   Glyceraldehyde 3-phosphate + Nicotinamide adenine dinucleotide + Phosphate ⇌ 3-Phospho-D-glyceroyl phosphate + H+ + Nicotinamide adenine dinucleotide - reduced  (cytosol)
   Genes: WP_012173651.1 or WP_012173929.1

11. Glyceraldehyde-3-phosphate dehydrogenase (NAD(P)+) (phosphorylating), EC 1.2.1.59
   3-Phospho-D-glyceroyl phosphate + H+ + Nicotinamide adenine dinucleotide phosphate - reduced → Glyceraldehyde 3-phosphate + Nicotinamide adenine dinucleotide phosphate + Phosphate  (cytosol)
   Genes: WP_012173651.1

12. Phosphoglycerate kinase, EC 2.7.2.3
   3-Phospho-D-glycerate + ATP ⇌ 3-Phospho-D-glyceroyl phosphate + ADP  (cytosol)
   Genes: WP_012174106.1

13. Phosphofructokinase (ppi-dependent, EC 2.7.1.90
   D-Fructose 6-phosphate + Diphosphate → D-Fructose 1,6-bisphosphate + H+ + Phosphate  (cytosol)
   Genes: WP_012175114.1

14. PEPCK re, EC 4.1.1.32
   GTP + Oxaloacetate → CO2 + GDP + Phosphoenolpyruvate  (cytosol)
   Genes: WP_012173805.1

15. Phosphoglycerate mutase, EC 5.4.2.12
   D-Glycerate 2-phosphate ⇌ 3-Phospho-D-glycerate  (cytosol)
   Genes: WP_012173522.1 or WP_012175574.1

16. 1,4-alpha-glucan branching enzyme (glycogen -> bglycogen), EC 2.4.1.18
   Glycogen → Branching glycogen  (cytosol)

17. Glycogen phosphorylase, EC 2.4.1.1
   Branching glycogen + Phosphate → D-Glucose 1-phosphate  (cytosol)
   Genes: WP_012174743.1

18. Glucose-1-phosphate adenylyltransferase, EC 2.7.7.27
   ATP + D-Glucose 1-phosphate + H+ → ADPglucose + Diphosphate  (cytosol)

19. Glycogen synthase (ADPGlc), EC 2.4.1.21
   ADPglucose → ADP + Glycogen + H+  (cytosol)
   Genes: WP_012174276.1 or WP_012174857.1

20. Glycogen phosphorylase
   Glycogen + Phosphate → D-Glucose 1-phosphate  (cytosol)
   Genes: WP_012174277.1 or WP_012174279.1 or WP_012174743.1

Genes: WP_012173768.1, WP_012175700.1, WP_012176600.1, WP_012173651.1, WP_012173929.1, WP_012174277.1, WP_012174279.1, WP_012174743.1, WP_012174276.1, WP_012174857.1, WP_012173805.1, WP_012174288.1, WP_012175114.1, WP_012175266.1, WP_012174106.1, WP_012173522.1, WP_012175574.1, WP_012174776.1, WP_012175809.1, WP_012175541.1, WP_012173928.1